Organism: Sorangium cellulosum So ce56. Proteins placed by automatic annotation (unreviewed entries).

Sub-pathway: L-histidine from 5-phospho-alpha-D-ribose 1-diphosphate
Step 3 of 9: phosphoribosyl-AMP cyclohydrolase (EC 3.5.4.19); phosphoribosyl-ATP diphosphatase (EC 3.6.1.31). Genes: hisIE (sce0397, A9GR78)
  1-(5-phospho-beta-D-ribosyl)-5'-AMP + H2O = 1-(5-phospho-beta-D-ribosyl)-5-[(5-phospho-beta-D-ribosylamino)methylideneamino]imidazole-4-carboxamide [RHEA:20049]
  1-(5-phospho-beta-D-ribosyl)-ATP + H2O = 1-(5-phospho-beta-D-ribosyl)-5'-AMP + diphosphate + H(+) [RHEA:22828]
Step 5 of 9: imidazole glycerol-phosphate synthase (EC 4.3.2.10); glutaminase (EC 3.5.1.2). Genes: hisH (sce2823, A9GBB1)
  5-[(5-phospho-1-deoxy-D-ribulos-1-ylimino)methylamino]-1-(5-phospho-beta-D-ribosyl)imidazole-4-carboxamide + L-glutamine = D-erythro-1-(imidazol-4-yl)glycerol 3-phosphate + 5-amino-1-(5-phospho-beta-D-ribosyl)imidazole-4-carboxamide + L-glutamate + H(+) [RHEA:24793]
  L-glutamine + H2O = L-glutamate + NH4(+) [RHEA:15889]
Step 6 of 9: imidazoleglycerol-phosphate dehydratase (EC 4.2.1.19). Genes: hisB (sce2824, A9GBB4)
  D-erythro-1-(imidazol-4-yl)glycerol 3-phosphate = 3-(imidazol-4-yl)-2-oxopropyl phosphate + H2O [RHEA:11040]
Step 7 of 9: histidinol-phosphate transaminase (EC 2.6.1.9). Genes: hisC2 (sce4215, A9EX43), hisC3 (sce8855, A9G5G8), hisC4 (sce8915, A9G8Y4)
  L-histidinol phosphate + 2-oxoglutarate = 3-(imidazol-4-yl)-2-oxopropyl phosphate + L-glutamate [RHEA:23744]
Step 8 of 9: histidinol-phosphatase (EC 3.1.3.15). Genes: sce9228 (A9GDU5)
  L-histidinol phosphate + H2O = L-histidinol + phosphate [RHEA:14465]

Not placed at a step:
Other members. Genes: hisZ (sce8896, A9G5S3)

Pathway: L-histidine biosynthesis (amino-acid biosynthesis) in Sorangium cellulosum So ce56.
